L-methionine degradation II

Organism: Setaria italica
Source: SetariaCyc table of 20230103 (computationally predicted pathway/genome database)

Reactions in order:
1. L-methionine => methanethiol + (Z)-2-aminobutenoate + H+ (RXN-14301)
   enzyme: methionine γ-lyase, encoded by Seita.9G191400, Seita.7G255100
2. (Z)-2-aminobutenoate => 2-iminobutanoate (RXN-15121; spontaneous)
3. 2-iminobutanoate + H2O => 2-oxobutanoate + ammonium (EC 3.5.99.10; RXN-15123; spontaneous)

Genes (2): Seita.9G191400, Seita.7G255100

Identifier: PWY-701
Pathway class: L-methionine Degradation
Linked pathways: 2-oxobutanoate -> 2-oxobutanoate degradation I
Evidence in the reference record: computational

Summary (from the reference record of this pathway):
Methionine can be catabolized by three
